Regulon: PH01004339G0170 targets
Species: Phyllostachys heterocycla
Database: PlantRegMap
Method: promoter motif matches that lie in conserved elements or pass the FunTFBS conservation filter

Targets with a functional binding site (FunTFBS) (16):
PH01000019G1620, PH01000133G0330, PH01000140G1120, PH01000266G1160, PH01000277G0160, PH01000524G0310, PH01000595G0350, PH01000612G0550, PH01000726G0660, PH01000856G0120, PH01001115G0600, PH01001141G0460, PH01001237G0100, PH01002356G0280, PH01003305G0130, PH01005385G0080

Targets with a motif in a conserved element (24):
PH01001692G0200 PH01000254G0860 PH01000956G0140 PH01001083G0430 PH01002612G0250 PH01000397G0840 PH01000899G0110 PH01000827G0180 PH01000289G1020 PH01004749G0070 PH01000600G0380 PH01001302G0370 PH01000789G0120 PH01005698G0030 PH01000012G2900 PH01004483G0040 PH01000319G0030 PH01000248G0420 PH01000866G0310 PH01006172G0010 PH01002495G0110 PH01002443G0130 PH01000034G1040 PH01002557G0160
